Migut.J00491 targets
Mimulus guttatus, PlantRegMap

Method: promoter scan with the factor's binding motif, no further support

Genes with the motif in their promoter (402):
Migut.A00110 Migut.A00121 Migut.A00127 Migut.A00155 Migut.A00190 Migut.A00238 Migut.A00242 Migut.A00472 Migut.A00493 Migut.A00532 Migut.A00600 Migut.A00611 Migut.A00622 Migut.A00634 Migut.A00779 Migut.A01002 Migut.A01120 Migut.B00206 Migut.B00219 Migut.B00309 Migut.B00346 Migut.B00373 Migut.B00422 Migut.B00425 Migut.B00442
Migut.B00537 Migut.B00540 Migut.B00613 Migut.B00701 Migut.B00958 Migut.B01142 Migut.B01195 Migut.B01264 Migut.B01510 Migut.B01572 Migut.B01612 Migut.B01625 Migut.B01651 Migut.B01710 Migut.B01793 Migut.B01837 Migut.B01850 Migut.C00003 Migut.C00048 Migut.C00055 Migut.C00186 Migut.C00424 Migut.C00599 Migut.C00617 Migut.C00678
Migut.C00701 Migut.C00737 Migut.C00920 Migut.C00942 Migut.C01038 Migut.C01220 Migut.D00004 Migut.D00045 Migut.D00060 Migut.D00266 Migut.D00316 Migut.D00359 Migut.D00498 Migut.D00582 Migut.D00685 Migut.D00713 Migut.D00809 Migut.D00831 Migut.D00939 Migut.D00948 Migut.D00974 Migut.D01002 Migut.D01008 Migut.D01056 Migut.D01133
Migut.D01268 Migut.D01449 Migut.D01469 Migut.D01529 Migut.D01551 Migut.D01552 Migut.D01553 Migut.D01556 Migut.D01585 Migut.D01601 Migut.D01621 Migut.D01635 Migut.D01903 Migut.D02020 Migut.D02037 Migut.D02046 Migut.D02073 Migut.D02159 Migut.D02366 Migut.D02401 Migut.D02417 Migut.D02559 Migut.D02575 Migut.E00078 Migut.E00142
Migut.E00167 Migut.E00231 Migut.E00247 Migut.E00392 Migut.E00691 Migut.E00700 Migut.E00899 Migut.E00958 Migut.E00985 Migut.E01078 Migut.E01288 Migut.E01301 Migut.E01358 Migut.E01366 Migut.E01695 Migut.E01720 Migut.E01749 Migut.E01807 Migut.F00016 Migut.F00061 Migut.F00126 Migut.F00127 Migut.F00189 Migut.F00222 Migut.F00256
Migut.F00328 Migut.F00329 Migut.F00490 Migut.F00516 Migut.F00524 Migut.F00585 Migut.F00736 Migut.F00939 Migut.F01046 Migut.F01114 Migut.F01148 Migut.F01149 Migut.F01180 Migut.F01217 Migut.F01451 Migut.F01499 Migut.F01573 Migut.F01592 Migut.F01950 Migut.F01985 Migut.F01989 Migut.F01993 Migut.F02057 Migut.G00005 Migut.G00042
Migut.G00282 Migut.G00288 Migut.G00289 Migut.G00564 Migut.G00567 Migut.G00659 Migut.G00916 Migut.G00999 Migut.G01091 Migut.G01159 Migut.G01165 Migut.G01211 Migut.G01218 Migut.G01221 Migut.G01292 Migut.G01304 Migut.H00037 Migut.H00060 Migut.H00066 Migut.H00092 Migut.H00147 Migut.H00289 Migut.H00414 Migut.H00584 Migut.H00849
Migut.H01053 Migut.H01322 Migut.H01454 Migut.H01494 Migut.H01495 Migut.H01618 Migut.H01652 Migut.H01770 Migut.H01822 Migut.H01873 Migut.H02034 Migut.H02041 Migut.H02182 Migut.H02467 Migut.H02536 Migut.I00076 Migut.I00114 Migut.I00134 Migut.I00148 Migut.I00230 Migut.I00376 Migut.I00440 Migut.I00514 Migut.I00572 Migut.I00706
Migut.I00717 Migut.I00862 Migut.I00875 Migut.I00876 Migut.I00905 Migut.I00917 Migut.I00954 Migut.I00970 Migut.I00972 Migut.I00974 Migut.I00977 Migut.I00984 Migut.I01010 Migut.I01013 Migut.I01020 Migut.I01072 Migut.I01083 Migut.I01179 Migut.I01180 Migut.J00056 Migut.J00062 Migut.J00097 Migut.J00178 Migut.J00276 Migut.J00323
Migut.J00395 Migut.J00523 Migut.J00539 Migut.J00595 Migut.J00738 Migut.J00767 Migut.J00859 Migut.J01012 Migut.J01168 Migut.J01355 Migut.J01429 Migut.J01466 Migut.J01484 Migut.J01684 Migut.J01685 Migut.J01690 Migut.J01867 Migut.J01873 Migut.K00127 Migut.K00143 Migut.K00166 Migut.K00185 Migut.K00218 Migut.K00427 Migut.K00465
Migut.K00551 Migut.K00599 Migut.K00600 Migut.K00616 Migut.K00840 Migut.K00920 Migut.K00923 Migut.K00987 Migut.K01081 Migut.K01098 Migut.K01381 Migut.K01419 Migut.L00034 Migut.L00081 Migut.L00104 Migut.L00303 Migut.L00374 Migut.L00386 Migut.L00387 Migut.L00388 Migut.L00485 Migut.L00536 Migut.L00582 Migut.L00720 Migut.L00856
Migut.L00881 Migut.L00890 Migut.L00988 Migut.L01062 Migut.L01082 Migut.L01274 Migut.L01297 Migut.L01299 Migut.L01370 Migut.L01391 Migut.L01443 Migut.L01479 Migut.L01558 Migut.L01564 Migut.L01622 Migut.L01636 Migut.L01639 Migut.L01718 Migut.L01791 Migut.L01792 Migut.L01821 Migut.L01833 Migut.L01839 Migut.L01937 Migut.L01958
Migut.L01974 Migut.L02006 Migut.M00108 Migut.M00144 Migut.M00172 Migut.M00229 Migut.M00241 Migut.M00294 Migut.M00393 Migut.M00453 Migut.M00672 Migut.M00673 Migut.M00785 Migut.M00841 Migut.M00955 Migut.M01006 Migut.M01203 Migut.M01210 Migut.M01264 Migut.M01393 Migut.M01440 Migut.M01454 Migut.M01469 Migut.M01536 Migut.M01748
Migut.M01806 Migut.M01815 Migut.M01818 Migut.M01872 Migut.M01942 Migut.M01946 Migut.M01965 Migut.M01992 Migut.N00033 Migut.N00102 Migut.N00129 Migut.N00135 Migut.N00153 Migut.N00154 Migut.N00346 Migut.N00348 Migut.N00383 Migut.N00415 Migut.N00446 Migut.N00500 Migut.N00528 Migut.N00534 Migut.N00567 Migut.N01056 Migut.N01083
Migut.N01097 Migut.N01108 Migut.N01288 Migut.N01317 Migut.N01321 Migut.N01340 Migut.N01422 Migut.N01596 Migut.N01654 Migut.N01660 Migut.N01722 Migut.N01749 Migut.N01815 Migut.N02028 Migut.N02048 Migut.N02063 Migut.N02160 Migut.N02267 Migut.N02350 Migut.N02566 Migut.N02574 Migut.N02582 Migut.N02601 Migut.N02645 Migut.N02663
Migut.N02676 Migut.N02677 Migut.N02684 Migut.N02701 Migut.N02704 Migut.N02894 Migut.N02909 Migut.N02930 Migut.N02965 Migut.N03019 Migut.N03033 Migut.N03034 Migut.N03071 Migut.N03136 Migut.N03178 Migut.N03183 Migut.N03257 Migut.N03258 Migut.O00027 Migut.O00183 Migut.O00248 Migut.O00380 Migut.O00399 Migut.O00486 Migut.O00740
Migut.O00770 Migut.O00894
